A KEGG organism pathway
Organism: Capnocytophaga endodontalis (Prokaryotes > Bacteria > Bacteroidota > Capnocytophaga)
Genes are placed on KEGG's reference pathway by orthology. The organism may not use every step.
Only part of this genome's gene assignments is listed here.

Reactions:
* UDP-N-acetyl-alpha-D-glucosamine => UDP-N-acetyl-3-(1-carboxyvinyl)-D-glucosamine. Phosphoenolpyruvate + UDP-N-acetyl-alpha-D-glucosamine <=> UDP-N-acetyl-3-(1-carboxyvinyl)-D-glucosamine + Orthophosphate (R00660, EC 2.5.1.7). Catalysed by UDP-N-acetylglucosamine 1-carboxyvinyltransferase: murA (CBG49_11475).
* UDP-N-acetyl-3-(1-carboxyvinyl)-D-glucosamine => UDP-N-acetylmuramate. UDP-N-acetylmuramate + NAD+ <=> UDP-N-acetyl-3-(1-carboxyvinyl)-D-glucosamine + NADH + H+ (R03191, EC 1.3.1.98). Catalysed by UDP-N-acetylmuramate dehydrogenase: CBG49_10165.
* UDP-N-acetylmuramate => UDP-N-acetylmuramoyl-L-alanine. ATP + UDP-N-acetylmuramate + L-Alanine <=> ADP + Orthophosphate + UDP-N-acetylmuramoyl-L-alanine (R03193, EC 6.3.2.8). Catalysed by UDP-N-acetylmuramate--alanine ligase: CBG49_09040.
* UDP-N-acetylmuramoyl-L-alanine => UDP-N-acetylmuramoyl-L-alanyl-D-glutamate. ATP + UDP-N-acetylmuramoyl-L-alanine + D-Glutamate <=> ADP + Orthophosphate + UDP-N-acetylmuramoyl-L-alanyl-D-glutamate (R02783, EC 6.3.2.9). Catalysed by UDP-N-acetylmuramoylalanine--D-glutamate ligase: murD (CBG49_05060).
* UDP-N-acetylmuramoyl-L-alanyl-gamma-D-glutamyl-L-lysine + D-Alanyl-D-alanine => UDPMurNAc(oyl-L-Ala-D-gamma-Glu-L-Lys-D-Ala-D-Ala). ATP + UDP-N-acetylmuramoyl-L-alanyl-gamma-D-glutamyl-L-lysine + D-Alanyl-D-alanine <=> ADP + Orthophosphate + UDPMurNAc(oyl-L-Ala-D-gamma-Glu-L-Lys-D-Ala-D-Ala) (R04573, EC 6.3.2.10). Catalysed by UDP-N-acetylmuramoyl-tripeptide--D-alanyl-D-alanine ligase: CBG49_03260.
* UDPMurNAc(oyl-L-Ala-D-gamma-Glu-L-Lys-D-Ala-D-Ala) + di-trans,poly-cis-Undecaprenyl phosphate => MurAc(oyl-L-Ala-D-gamma-Glu-L-Lys-D-Ala-D-Ala)-diphospho-undecaprenol. UDPMurNAc(oyl-L-Ala-D-gamma-Glu-L-Lys-D-Ala-D-Ala) + di-trans,poly-cis-Undecaprenyl phosphate <=> UMP + MurAc(oyl-L-Ala-D-gamma-Glu-L-Lys-D-Ala-D-Ala)-diphospho-undecaprenol (R05629, EC 2.7.8.13). Catalysed by phospho-N-acetylmuramoyl-pentapeptide-transferase: CBG49_12365.
* MurAc(oyl-L-Ala-D-gamma-Glu-L-Lys-D-Ala-D-Ala)-diphospho-undecaprenol => Undecaprenyl-diphospho-N-acetylmuramoyl-(N-acetylglucosamine)-L-alanyl-gamma-D-glutamyl-L-lysyl-D-alanyl-D-alanine. MurAc(oyl-L-Ala-D-gamma-Glu-L-Lys-D-Ala-D-Ala)-diphospho-undecaprenol + UDP-N-acetyl-alpha-D-glucosamine <=> Undecaprenyl-diphospho-N-acetylmuramoyl-(N-acetylglucosamine)-L-alanyl-gamma-D-glutamyl-L-lysyl-D-alanyl-D-alanine + UDP (R05662, EC 2.4.1.227). Catalysed by UDP-N-acetylglucosamine--N-acetylmuramyl-(pentapeptide) pyrophosphoryl-undecaprenol N-acetylglucosamine transferase: murG (CBG49_09030).
* UDP-N-acetylmuramoyl-L-alanyl-D-glutamate => UDP-N-acetylmuramoyl-L-alanyl-gamma-D-glutamyl-meso-2,6-diaminopimelate. ATP + UDP-N-acetylmuramoyl-L-alanyl-D-glutamate + meso-2,6-Diaminoheptanedioate <=> ADP + Orthophosphate + UDP-N-acetylmuramoyl-L-alanyl-gamma-D-glutamyl-meso-2,6-diaminopimelate (R02788, EC 6.3.2.13). Catalysed by UDP-N-acetylmuramoyl-L-alanyl-D-glutamate--2,6-diaminopimelate ligase: CBG49_12130.
* UDP-N-acetylmuramoyl-L-alanyl-gamma-D-glutamyl-meso-2,6-diaminopimelate + D-Alanyl-D-alanine => UDP-N-acetylmuramoyl-L-alanyl-D-glutamyl-6-carboxy-L-lysyl-D-alanyl-D-alanine. ATP + UDP-N-acetylmuramoyl-L-alanyl-gamma-D-glutamyl-meso-2,6-diaminopimelate + D-Alanyl-D-alanine <=> ADP + Orthophosphate + UDP-N-acetylmuramoyl-L-alanyl-D-glutamyl-6-carboxy-L-lysyl-D-alanyl-D-alanine (R04617, EC 6.3.2.10). Catalysed by UDP-N-acetylmuramoyl-tripeptide--D-alanyl-D-alanine ligase: CBG49_03260.
* UDP-N-acetylmuramoyl-L-alanyl-D-glutamyl-6-carboxy-L-lysyl-D-alanyl-D-alanine + di-trans,poly-cis-Undecaprenyl phosphate => Undecaprenyl-diphospho-N-acetylmuramoyl-L-alanyl-D-glutamyl-meso-2,6-diaminopimeloyl-D-alanyl-D-alanine. UDP-N-acetylmuramoyl-L-alanyl-D-glutamyl-6-carboxy-L-lysyl-D-alanyl-D-alanine + di-trans,poly-cis-Undecaprenyl phosphate <=> UMP + Undecaprenyl-diphospho-N-acetylmuramoyl-L-alanyl-D-glutamyl-meso-2,6-diaminopimeloyl-D-alanyl-D-alanine (R05630, EC 2.7.8.13). Catalysed by phospho-N-acetylmuramoyl-pentapeptide-transferase: CBG49_12365.
* Undecaprenyl-diphospho-N-acetylmuramoyl-L-alanyl-D-glutamyl-meso-2,6-diaminopimeloyl-D-alanyl-D-alanine => Undecaprenyl-diphospho-N-acetylmuramoyl-(N-acetylglucosamine)-L-alanyl-D-glutamyl-meso-2,6-diaminopimeloyl-D-alanyl-D-alanine. Undecaprenyl-diphospho-N-acetylmuramoyl-L-alanyl-D-glutamyl-meso-2,6-diaminopimeloyl-D-alanyl-D-alanine + UDP-N-acetyl-alpha-D-glucosamine <=> Undecaprenyl-diphospho-N-acetylmuramoyl-(N-acetylglucosamine)-L-alanyl-D-glutamyl-meso-2,6-diaminopimeloyl-D-alanyl-D-alanine + UDP (R05032, EC 2.4.1.227). Catalysed by UDP-N-acetylglucosamine--N-acetylmuramyl-(pentapeptide) pyrophosphoryl-undecaprenol N-acetylglucosamine transferase: murG.
* UDP-N-acetyl-3-(1-carboxyvinyl)-D-glucosamine => UDP-N-acetylmuramate. UDP-N-acetylmuramate + NADP+ <=> UDP-N-acetyl-3-(1-carboxyvinyl)-D-glucosamine + NADPH + H+ (R03192, EC 1.3.1.98). Catalysed by UDP-N-acetylmuramate dehydrogenase: CBG49_10165.
* D-Alanine <=> D-Alanyl-D-alanine. ATP + 2 D-Alanine <=> ADP + Orthophosphate + D-Alanyl-D-alanine (R01150, EC 6.3.2.4). Catalysed by D-alanine-D-alanine ligase: CBG49_12070.
* trans,trans-Farnesyl diphosphate => di-trans,poly-cis-Undecaprenyl diphosphate. trans,trans-Farnesyl diphosphate + 8 Isopentenyl diphosphate <=> di-trans,poly-cis-Undecaprenyl diphosphate + 8 Diphosphate (R06447, EC 2.5.1.31). Catalysed by undecaprenyl diphosphate synthase: CBG49_07090.
* di-trans,poly-cis-Undecaprenyl diphosphate => di-trans,poly-cis-Undecaprenyl phosphate. di-trans,poly-cis-Undecaprenyl diphosphate + H2O <=> di-trans,poly-cis-Undecaprenyl phosphate + Orthophosphate (R05627, EC 3.6.1.27). Catalysed by undecaprenyl-diphosphatase: CBG49_11195; undecaprenyl-diphosphatase: CBG49_14050.

Other genes on the map:
* CBG49_12140: penicillin-binding protein [K03587; EC 3.4.16.4]
* CBG49_02140: penicillin-binding protein [K05366; EC 2.4.99.28, 3.4.16.4]
* CBG49_13770: penicillin-binding protein [K05366; EC 2.4.99.28, 3.4.16.4]
* pbpC (CBG49_13300): penicillin-binding protein 1C [K05367; EC 2.4.99.28]
* mrdA (CBG49_04970): penicillin-binding protein 2 [K05515; EC 3.4.16.4]

This pathway is Peptidoglycan biosynthesis - Capnocytophaga endodontalis.
KEGG pathway capn00550
Class: Metabolism > Glycan biosynthesis and metabolism
